Tyrosine, Tryptophan, and Phenylalanine Metabolism in Fenollaria massiliensis 9401234
Subsystem of EMBL GEMs Fenollaria massiliensis 9401234, a genome-scale metabolic model of Fenollaria massiliensis 9401234. It holds 12 reactions and 8 genes.
The model file names no subsystems; reactions are grouped by the subsystem or pathway that their identifiers have in BiGG, VMH, KEGG or MetaCyc, so a group may be only a fragment of its pathway.

- D-Erythrose 4-phosphate + H2O + Phosphoenolpyruvate -> 2-Dehydro-3-deoxy-D-arabino-heptonate 7-phosphate + Phosphate in the cytosol. 3-deoxy-D-arabino-heptulosonate 7-phosphate synthetase (EC 2.5.1.54), encoded by WP_019213908.1.
- 2-Dehydro-3-deoxy-D-arabino-heptonate 7-phosphate -> 3-Dehydroquinate + Phosphate in the cytosol. 3-dehydroquinate synthase (EC 4.2.3.4), encoded by WP_019213907.1.
- 3-Dehydroquinate -> 3-Dehydroshikimate + H2O in the cytosol. 3-dehydroquinate dehydratase, irreversible (EC 4.2.1.10), encoded by WP_019213903.1.
- 3-Dehydroshikimate + H+ + Nicotinamide adenine dinucleotide phosphate - reduced <-> Nicotinamide adenine dinucleotide phosphate + Shikimate in the cytosol. Shikimate dehydrogenase (EC 1.1.1.282), encoded by WP_019213909.1.
- ATP + Shikimate -> ADP + H+ + Shikimate 5-phosphate in the cytosol. Shikimate kinase (EC 2.7.1.71), encoded by WP_019213904.1.
- Phosphoenolpyruvate + Shikimate 5-phosphate <-> 5-O-(1-Carboxyvinyl)-3-phosphoshikimate + Phosphate in the cytosol. 3-phosphoshikimate 1-carboxyvinyltransferase (EC 2.5.1.19), encoded by WP_019213906.1.
- 5-O-(1-Carboxyvinyl)-3-phosphoshikimate -> Chorismate + Phosphate in the cytosol. Chorismate synthase (EC 4.2.3.5), encoded by WP_019213905.1.
- Chorismate -> Prephenate in the cytosol. Chorismate mutase (EC 5.4.99.5), encoded by WP_019213908.1.
- Nicotinamide adenine dinucleotide + Prephenate -> 3-(4-Hydroxyphenyl)pyruvate + CO2 + Nicotinamide adenine dinucleotide - reduced in the cytosol. Prephenate dehydrogenase (EC 1.3.1.12), no gene assigned.
- 2-Oxoglutarate + L-Tyrosine <-> 3-(4-Hydroxyphenyl)pyruvate + L-Glutamate in the cytosol. Tyrosine transaminase (EC 2.6.1.1, 2.6.1.5, 2.6.1.57), no gene assigned.
- H+ + Indolepyruvate <-> CO2 + Indole 3 acetaldehyde in the cytosol. Indole 3 pyruvate decarboxylase (EC 4.1.1.74), no gene assigned.
- H2O + L-Tryptophan <-> Indole + Ammonium + Pyruvate in the cytosol. Tryptophanase (L-tryptophan) (EC 4.1.99.1), encoded by WP_019214044.1.